Organism: Desulfatibacillum aliphaticivorans AK-1, genome GCF_000021905.1 (Thermodesulfobacteriota); 10 of 11 orthologous groups of one pathway present.

- PrsA, Phosphoribosylpyrophosphate synthetase (COG0462; EC 2.7.6.1): DALK_RS17400 (WP_015948122.1, 312 aa)
- HisG, ATP phosphoribosyltransferase (COG0040; EC 2.4.2.17): DALK_RS17565 (WP_015948151.1, 292 aa)
- HisI1, Phosphoribosyl-AMP cyclohydrolase (COG0139; EC 3.5.4.19): DALK_RS17560 (WP_226992378.1, 139 aa)
- HisA, Phosphoribosylformimino-5-aminoimidazole carboxamide ribonucleotide (ProFAR) isomerase (COG0106; EC 5.3.1.16): DALK_RS15885 (WP_015947828.1, 250 aa)
- HisF, Imidazole glycerol-phosphate, synthase subunit (COG0107; EC 4.3.2.10): DALK_RS03330 (WP_012609779.1, 262 aa), DALK_RS06770 (WP_012610450.1, 257 aa), DALK_RS13310 (WP_015947347.1, 260 aa)
- HisH, Imidazole glycerol-phosphate synthase, glutamine amidotransferase subunit (COG0118; EC 4.3.2.10): DALK_RS03325 (WP_012609778.1, 204 aa), DALK_RS06775 (WP_012610451.1, 206 aa), DALK_RS18860 (WP_015948396.1, 209 aa)
- HisB2, Imidazole glycerol-phosphate dehydratase (COG0131; EC 4.2.1.19): DALK_RS15895 (WP_015947830.1, 200 aa)
- HisB1/GmhB, Histidinol phosphatase, HAD superfamily (COG0241; EC 3.1.3.15): DALK_RS14825 (WP_015947636.1, 197 aa)
- HIS2, Histidinol phosphatase, PHP family (COG1387; EC 3.1.3.15): DALK_RS15250 (WP_015947714.1, 266 aa), DALK_RS26255 (WP_015949818.1, 208 aa), DALK_RS29430 (WP_015947179.1, 352 aa)
- HisD, Histidinol dehydrogenase (COG0141; EC 1.1.1.23): DALK_RS04300 (WP_012609970.1, 433 aa)
Not found in this genome: HisI2 (COG0140)

Pathway or system: Histidine biosynthesis.
